A KEGG organism pathway
Organism: Agrobacterium sp. 33MFTa1.1 (Prokaryotes > Bacteria > Alphaproteobacteria > Agrobacterium)
Genes are placed on KEGG's reference pathway by orthology. The organism may not use every step.

## Interactions and regulation (reference wiring, genes placed by orthology)
- Key: -> activation, -| inhibition, => induced expression, =| repressed expression, --- binding, -+- dissociation, ..> indirect effect, -/- lost interaction, ... state change.
- Sulfate/Thiosulfate is linked to the complex of EYD00_16290 [cysA]/EYD00_02365 [cysA] + cysW + cysT + EYD00_16305 [cysP] (relation type not given)
- Orthophosphate is linked to the complex of EYD00_00490 [pstB] + pstA + pstC + EYD00_00475 [pstS] (relation type not given)
- Nitrate/Nitrite/Cyanate is linked to the complex of EYD00_18635 [nrtC] + ntrB + EYD00_18625 [nrtA] (relation type not given)
- Orthophosphoric monoester is linked to the complex of phnC + phnE + phnD (relation type not given)
- Capsular polysaccharide is linked to the complex of EYD00_21940 [kpsM] + EYD00_21945 [kpsT] + EYD00_21950 [kpsE] (relation type not given)
- Alkanesulfonate is linked to the complex of EYD00_14230 [ssuB]/EYD00_20065 [ssuB]/EYD00_17475 [ssuB] + EYD00_14225 [ssuC]/EYD00_20060 [ssuC]/EYD00_17470 [ssuC] + EYD00_14220 [ssuA] group (EYD00_14220 [ssuA], EYD00_07735 [ssuA], EYD00_20055 [ssuA], EYD00_21505 [ssuA], EYD00_17480 [ssuA]) (relation type not given)
- 4-Amino-5-hydroxymethyl-2-methylpyrimidine/N-Formyl-4-amino-5-aminomethyl-2-methylpyrimidine is linked to the complex of EYD00_21375 [thiX] + EYD00_21370 [thiY] (relation type not given)
- Spermidine/Putrescine is linked to the complex of EYD00_17770 [potA]/EYD00_17855 [potA] + EYD00_17775 [potB]/EYD00_17865 [potB] + EYD00_17780 [potC]/EYD00_17860 [potC] + EYD00_17765 [potD]/EYD00_17870 [potD] (relation type not given)
- Thiamine is linked to the complex of EYD00_11655 [thiQ] + thiP + EYD00_11665 [thiB] (relation type not given)
- Fe3+ is linked to the complex of EYD00_21855 [afuC] group (EYD00_21855 [afuC], EYD00_08220 [afuC], EYD00_20540 [afuC], EYD00_20625 [afuC], EYD00_00410 [afuC]) + EYD00_21860 [afuB] group (EYD00_21860 [afuB], EYD00_08225 [afuB], EYD00_20535 [afuB], EYD00_20620 [afuB], EYD00_01295 [afuB], EYD00_00420 [afuB]) + EYD00_21850 [afuA] group (EYD00_21850 [afuA], EYD00_08230 [afuA], EYD00_20525 [afuA], EYD00_20530 [afuA], EYD00_20630 [afuA], EYD00_20635 [afuA], EYD00_20640 [afuA], EYD00_13245 [afuA], EYD00_00415 [afuA], EYD00_10385 [afuA]) (relation type not given)
- Molybdate is linked to the complex of modC + EYD00_10900 [modB] + EYD00_10895 [modA] (relation type not given)
- L-Amino acid is linked to the complex of EYD00_05980 [aapP]/EYD00_23550 [aapP] + EYD00_05975 [aapM] + EYD00_05970 [aapQ] + EYD00_05965 [aapJ] (relation type not given)
- Lipoprotein is linked to the complex of EYD00_04695 [lolD] + EYD00_04690 [lolC_E_F] (relation type not given)
- Putrescine is linked to the complex of EYD00_01290 [potI] + EYD00_01280 [potG] + EYD00_24220 [potF]/EYD00_01275 [potF] + EYD00_01285 [potH] (relation type not given)
- Lipopolysaccharide is linked to the complex of lptB + lptG + EYD00_03850 [lptF] (relation type not given)
- Heme is linked to the complex of ccmA + ccmB + EYD00_11530 [ccmC] (relation type not given)
- Maltose/Maltodextrin is linked to ugpC group (ugpC, EYD00_21075 [malK], EYD00_15235 [malK], EYD00_14250 [malK], EYD00_21035 [msmX], EYD00_17465 [msmX], EYD00_00330 [msmX]) (relation type not given)
- Betaine/Choline/L-Proline is linked to the complex of choV/EYD00_19515 [proV]/EYD00_02755 [proV] + choW/EYD00_19520 [proW]/EYD00_02760 [proW] + choX group (choX, EYD00_09485 [proX], EYD00_19525 [proX], EYD00_02770 [proX]) (relation type not given)
- Betaine/Choline/L-Proline is linked to the complex of EYD00_20400 [opuA]/EYD00_13220 [opuA] + EYD00_20390 [opuBD] group (EYD00_20390 [opuBD], EYD00_20395 [opuBD], EYD00_13215 [opuBD], EYD00_13225 [opuBD]) + EYD00_20385 [opuC]/EYD00_13230 [opuC] (relation type not given)
- Galactose oligosaccharide/Cyclomaltodextrin/Maltodextrin is linked to ugpC group (relation type not given)
- Hydroxyproline is linked to the complex of EYD00_22610 [lhpP] + EYD00_22615 [lhpM] + EYD00_22625 [lhpO] + EYD00_22620 [lhpN] (relation type not given)
- L-Valine/L-Leucine/L-Isoleucine is linked to the complex of EYD00_14905 [livF] group (EYD00_14905 [livF], EYD00_19925 [livF], EYD00_10145 [livF], EYD00_22440 [livF]) + EYD00_10150 [livG] group (EYD00_10150 [livG], EYD00_22435 [livG], EYD00_14900 [livG], EYD00_19920 [livG]) + livM group (livM, EYD00_14895 [livM], EYD00_19935 [livM], EYD00_22430 [livM]) + EYD00_10160 [livH] group (EYD00_10160 [livH], EYD00_14890 [livH], EYD00_19930 [livH], EYD00_03930 [livH], EYD00_22425 [livH]) + EYD00_07495 [livK] group (EYD00_07495 [livK], EYD00_10135 [livK], EYD00_09460 [livK], EYD00_14885 [livK], EYD00_19915 [livK], EYD00_22420 [livK]) (relation type not given)
- Melibiose/Raffinose/Isomaltotriose is linked to the complex of EYD00_21035 [msmX] group (ugpC, EYD00_21035 [msmX], EYD00_17465 [msmX], EYD00_00330 [msmX]) + EYD00_21650 [msmG] + EYD00_21645 [msmF] + EYD00_21640 [msmE] (relation type not given)
- Lactose/L-Arabinose is linked to the complex of ugpC + EYD00_14490 [lacG] + EYD00_14495 [lacF] + EYD00_14500 [lacE] (relation type not given)
- Mannitol/D-Sorbitol is linked to the complex of ugpC group + EYD00_15240 [smoG] + EYD00_15245 [smoF] + EYD00_15250 [smoE] (relation type not given)
- D-Methionine is linked to the complex of EYD00_15060 [metN] + EYD00_15055 [metI] + EYD00_15050 [metQ] (relation type not given)
- Urea is linked to the complex of urtE + urtD + urtC + urtB + urtA (relation type not given)
- Sucrose/Maltose/alpha,alpha-Trehalose is linked to the complex of EYD00_01180 [aglE] + EYD00_21035 [msmX] group + EYD00_01190 [aglG] + EYD00_01185 [aglF] (relation type not given)
- Pectate/D-Galacturonate is linked to the complex of ugpC + EYD00_14405 [togN] + EYD00_14410 [togM] + EYD00_14395 [togB] (relation type not given)
- Digalacturonate is linked to the complex of EYD00_21765 [aguG]/EYD00_20785 [aguG] + EYD00_21770 [aguF]/EYD00_20780 [aguF] + EYD00_21795 [aguE]/EYD00_20775 [aguE] (relation type not given)
- Aldotetraouronic acid is linked to the complex of EYD00_18280 [lplC] + EYD00_18275 [lplB] + EYD00_18285 [lplA] (relation type not given)
- Oligopeptide is linked to the complex of EYD00_25280 [oppF]/EYD00_18970 [oppF] + EYD00_25285 [oppC]/EYD00_18975 [oppC] + oppB/EYD00_25290 [oppB] + EYD00_18985 [oppA] (relation type not given)
- Dipeptide/Heme/5-Aminolevulinate is linked to the complex of EYD00_19885 [dppF] + EYD00_19880 [dppD] + EYD00_19875 [dppC] + EYD00_19870 [dppB] + EYD00_19865 [dppA] (relation type not given)
- alpha,alpha-Trehalose/Maltose is linked to the complex of EYD00_21075 [malK] group (ugpC, EYD00_21075 [malK], EYD00_15235 [malK], EYD00_14250 [malK]) + EYD00_21080 [thuG]/EYD00_21385 [thuG] + EYD00_21085 [thuF]/EYD00_21390 [thuF] + EYD00_21395 [thuE]/EYD00_21090 [thuE] (relation type not given)
- Cellobiose is linked to EYD00_21035 [msmX] group (relation type not given)
- alpha-1,5-L-Arabinobiose/alpha-1,5-L-Arabinotriose/alpha-1,5-L-Arabinotetraose is linked to EYD00_21035 [msmX] group (relation type not given)
- Chitobiose is linked to EYD00_21035 [msmX] group (relation type not given)
- Phospholipid is linked to the complex of EYD00_06280 [mlaF] + EYD00_06285 [mlaE] + EYD00_06275 [mlaD] (relation type not given)
- Coelichelin/Fe-enterobactin is linked to the complex of EYD00_22385 [fagD] + EYD00_22390 [fepD] + EYD00_22400 [fepC] + EYD00_22395 [fepG] (relation type not given)
- Fe(III)hydroxamate is linked to the complex of EYD00_17935 [fhuD]/EYD00_19410 [fhuD] + fhuB/EYD00_17955 [fhuB] + EYD00_19420 [fhuC]/EYD00_17950 [fhuC] (relation type not given)
- D-Glucose/D-Mannose is linked to the complex of EYD00_21035 [msmX] group + EYD00_21030 [gtsC] + EYD00_21025 [gtsB] + EYD00_21020 [gtsA] (relation type not given)
- Adenosine/Inosine/Uridine is linked to the complex of EYD00_07020 [bmpA]/EYD00_12880 [bmpA] + EYD00_07025 [nupC]/EYD00_12895 [nupC] + EYD00_12885 [nupA]/EYD00_07035 [nupA] + EYD00_12890 [nupB]/EYD00_07030 [nupB] (relation type not given)
- Zinc cation is linked to the complex of EYD00_05410 [znuC] + znuB + EYD00_05405 [znuA]/EYD00_03565 [znuA] (relation type not given)
- Fe2+/Manganese is linked to the complex of EYD00_15155 [sitB] + EYD00_15165 [sitD] + EYD00_15160 [sitC] + EYD00_15150 [sitA] (relation type not given)
- D-Xylose is linked to the complex of EYD00_16585 [xylG] + EYD00_16590 [xylH] + xylF (relation type not given)
- AI-2/D-Ribose/D-Xylose is linked to the complex of EYD00_18755 [rbsA] group (EYD00_18755 [rbsA], EYD00_14665 [rbsA], EYD00_19455 [rbsA], EYD00_15705 [rbsA], EYD00_12185 [rbsA], EYD00_20560 [rbsA]) + EYD00_12180 [rbsC] group (EYD00_12180 [rbsC], EYD00_20565 [rbsC], EYD00_18760 [rbsC], EYD00_15695 [rbsC], EYD00_15700 [rbsC], EYD00_19445 [rbsC], EYD00_19450 [rbsC], EYD00_14660 [rbsC]) + EYD00_12175 [rbsB] group (EYD00_12175 [rbsB], EYD00_20555 [rbsB], EYD00_18750 [rbsB], EYD00_15710 [rbsB], EYD00_19460 [rbsB], EYD00_14655 [rbsB]) (relation type not given)
- D-Galactofuranose is linked to the complex of EYD00_21715 [ytfQ] + EYD00_21710 [ytfR] + yjfF/EYD00_21705 [ytfT] (relation type not given)
- Biotin is linked to the complex of EYD00_01985 [bioN] + EYD00_01990 [bioM] + EYD00_01980 [bioY] (relation type not given)
- D-Fructose is linked to the complex of EYD00_12590 [frcA] + EYD00_12585 [frcC] + EYD00_12580 [frcB] (relation type not given)
- D-Rhamnose is linked to the complex of EYD00_16235 [rhaT] + EYD00_16245 [rhaQ] + EYD00_16240 [rhaP] + rhaS (relation type not given)
- Biotin is linked to EYD00_01980 [bioY] (relation type not given)
- sn-Glycerol 3-phosphate is linked to the complex of EYD00_14210 [ugpC] group (EYD00_14210 [ugpC], EYD00_14610 [ugpC], EYD00_13755 [ugpC], EYD00_25075 [ugpC]) + ugpE/EYD00_25065 [ugpE]/EYD00_14205 [ugpE] + ugpA group (ugpA, EYD00_14200 [ugpA], EYD00_13745 [ugpA], EYD00_25060 [ugpA]) + ugpB group (ugpB, EYD00_25055 [ugpB], EYD00_14195 [ugpB], EYD00_13740 [ugpB]) (relation type not given)
- myo-Inositol is linked to the complex of EYD00_20905 [inositol transport system ATP-binding protein] + EYD00_20910 [inositol transport system permease protein] + EYD00_14730 [inositol transport system substrate-binding protein]/EYD00_20900 [inositol transport system substrate-binding protein] (relation type not given)
- Glycerol is linked to the complex of EYD00_18675 [glpS] + EYD00_18690 [glpQ] + EYD00_18685 [glpP] + EYD00_18700 [glpV] + EYD00_18680 [glpT] (relation type not given)

## Genes
- EYD00_16305: sulfate ABC transporter substrate-binding protein [K02048]
- EYD00_02350: sulfate ABC transporter substrate-binding protein [K23163]
- cysT (EYD00_16300): sulfate ABC transporter permease subunit CysT [K02046]
- cysT (EYD00_02355): sulfate ABC transporter permease subunit CysT [K02046]
- cysW (EYD00_16295): sulfate ABC transporter permease subunit CysW [K02047]
- cysW (EYD00_02360): sulfate ABC transporter permease subunit CysW [K02047]
- EYD00_16290: sulfate/molybdate ABC transporter ATP-binding protein [K02045; EC 7.3.2.3]
- EYD00_02365: sulfate/molybdate ABC transporter ATP-binding protein [K02045; EC 7.3.2.3]
- EYD00_18625: nitrate ABC transporter substrate-binding protein [K15576]
- ntrB (EYD00_18630): nitrate ABC transporter, permease protein [K15577]
- EYD00_18635: ABC transporter ATP-binding protein [K15578; EC 7.3.2.4]
- EYD00_14220: aliphatic sulfonate ABC transporter substrate-binding protein [K15553]
- EYD00_07735: aliphatic sulfonate ABC transporter substrate-binding protein [K15553]
- EYD00_20055: aliphatic sulfonate ABC transporter substrate-binding protein [K15553]
- EYD00_21505: transporter substrate-binding domain-containing protein [K15553]
- EYD00_17480: transporter substrate-binding domain-containing protein [K15553]
- EYD00_14225: ABC transporter permease [K15554]
- EYD00_20060: ABC transporter permease subunit [K15554]
- EYD00_17470: ABC transporter permease [K15554]
- EYD00_14230: ABC transporter ATP-binding protein [K15555; EC 7.6.2.14]
- EYD00_20065: ATP-binding cassette domain-containing protein [K15555; EC 7.6.2.14]
- EYD00_17475: ABC transporter ATP-binding protein [K15555; EC 7.6.2.14]
- EYD00_21370: ABC transporter ATP-binding protein [K15598]
- EYD00_21375: ABC transporter permease [K15599]
- EYD00_10895: molybdate ABC transporter substrate-binding protein [K02020]
- EYD00_10900: molybdate ABC transporter permease subunit [K02018]
- modC (EYD00_10905): molybdenum ABC transporter ATP-binding protein [K02017; EC 7.3.2.5]
- EYD00_21850: extracellular solute-binding protein [K02012]
- EYD00_08230: extracellular solute-binding protein [K02012]
- EYD00_20525: ABC transporter substrate-binding protein [K02012]
- EYD00_20530: ABC transporter substrate-binding protein [K02012]
- EYD00_20630: ABC transporter substrate-binding protein [K02012]
- EYD00_20635: ABC transporter substrate-binding protein [K02012]
- EYD00_20640: ABC transporter substrate-binding protein [K02012]
- EYD00_13245: Fe(3+) ABC transporter substrate-binding protein [K02012]
- EYD00_00415: Fe(3+) ABC transporter substrate-binding protein [K02012]
- EYD00_10385: ABC transporter substrate-binding protein [K02012]
- EYD00_21860: iron ABC transporter permease [K02011]
- EYD00_08225: iron ABC transporter permease [K02011]
- EYD00_20535: iron ABC transporter permease [K02011]
- EYD00_20620: iron ABC transporter permease [K02011]
- EYD00_01295: iron ABC transporter permease [K02011]
- EYD00_00420: iron ABC transporter permease [K02011]
- EYD00_21855: ABC transporter ATP-binding protein [K02010; EC 7.2.2.7]
- EYD00_08220: ABC transporter ATP-binding protein [K02010; EC 7.2.2.7]
- EYD00_20540: ABC transporter ATP-binding protein [K02010; EC 7.2.2.7]
- EYD00_20625: ABC transporter ATP-binding protein [K02010; EC 7.2.2.7]
- EYD00_00410: ABC transporter ATP-binding protein [K02010; EC 7.2.2.7]
- EYD00_11665: thiamine ABC transporter substrate binding subunit [K02064]
- thiP (EYD00_11660): thiamine/thiamine pyrophosphate ABC transporter permease ThiP [K02063]
- EYD00_11655: ATP-binding cassette domain-containing protein [K02062; EC 7.6.2.15]
- EYD00_17765: extracellular solute-binding protein [K11069]
- EYD00_17870: extracellular solute-binding protein [K11069]
- EYD00_17780: ABC transporter permease [K11070]
- EYD00_17860: ABC transporter permease [K11070]
- EYD00_17775: ABC transporter permease [K11071]
- EYD00_17865: ABC transporter permease [K11071]
- EYD00_17770: ABC transporter ATP-binding protein [K11072; EC 7.6.2.11]
- EYD00_17855: ABC transporter ATP-binding protein [K11072; EC 7.6.2.11]
- EYD00_24220: polyamine ABC transporter substrate-binding protein [K11073]
- EYD00_01275: polyamine ABC transporter substrate-binding protein [K11073]
- EYD00_01290: ABC transporter permease subunit [K11074]
- EYD00_01285: ABC transporter permease subunit [K11075]
- EYD00_01280: ABC transporter ATP-binding protein [K11076; EC 7.6.2.16]
- EYD00_09485: choline ABC transporter substrate-binding protein [K02002]
- choX (EYD00_22455): choline ABC transporter substrate-binding protein [K02002]
- EYD00_19525: ABC transporter substrate-binding protein [K02002]
- EYD00_02770: ABC transporter substrate-binding protein [K02002]
- choW (EYD00_09480): choline ABC transporter permease subunit [K02001]
- EYD00_19520: proline/glycine betaine ABC transporter permease [K02001]
- EYD00_02760: proline/glycine betaine ABC transporter permease [K02001]
- choV (EYD00_09475): choline ABC transporter ATP-binding protein [K02000; EC 7.6.2.9]
- EYD00_19515: glycine betaine/L-proline ABC transporter ATP-binding protein [K02000; EC 7.6.2.9]
- EYD00_02755: glycine betaine/L-proline ABC transporter ATP-binding protein [K02000; EC 7.6.2.9]
- EYD00_20385: ABC transporter substrate-binding protein [K05845]
- EYD00_13230: ABC transporter substrate-binding protein [K05845]
- EYD00_20390: ABC transporter permease subunit [K05846]
- EYD00_20395: ABC transporter permease [K05846]
- EYD00_13215: ABC transporter permease [K05846]
- EYD00_13225: ABC transporter permease [K05846]
- EYD00_20400: ATP-binding cassette domain-containing protein [K05847; EC 7.6.2.9]
- EYD00_13220: ABC transporter ATP-binding protein [K05847; EC 7.6.2.9]
- EYD00_21075: ABC transporter ATP-binding protein [K10111; EC 7.5.2.-]
- ugpC (EYD00_14300): sn-glycerol-3-phosphate ABC transporter ATP-binding protein UgpC [K10111; EC 7.5.2.-]
- ugpC (EYD00_21775): sn-glycerol-3-phosphate ABC transporter ATP-binding protein UgpC [K10111; EC 7.5.2.-]
- ugpC (EYD00_11085): sn-glycerol-3-phosphate ABC transporter ATP-binding protein UgpC [K10111; EC 7.5.2.-]
- EYD00_15235: ABC transporter ATP-binding protein [K10111; EC 7.5.2.-]
- ugpC (EYD00_20790): sn-glycerol-3-phosphate ABC transporter ATP-binding protein UgpC [K10111; EC 7.5.2.-]
- EYD00_14250: ABC transporter ATP-binding protein [K10111; EC 7.5.2.-]
- EYD00_21035: ABC transporter ATP-binding protein [K10112; EC 7.5.2.-]
- ugpC (EYD00_21655): sn-glycerol-3-phosphate ABC transporter ATP-binding protein UgpC [K10112; EC 7.5.2.-]
- ugpC (EYD00_22470): sn-glycerol-3-phosphate ABC transporter ATP-binding protein UgpC [K10112; EC 7.5.2.-]
- ugpC (EYD00_20485): sn-glycerol-3-phosphate ABC transporter ATP-binding protein UgpC [K10112; EC 7.5.2.-]
- ugpC (EYD00_24205): sn-glycerol-3-phosphate ABC transporter ATP-binding protein UgpC [K10112; EC 7.5.2.-]
- EYD00_17465: ABC transporter ATP-binding protein [K10112; EC 7.5.2.-]
- ugpC (EYD00_21400): sn-glycerol-3-phosphate ABC transporter ATP-binding protein UgpC [K10112; EC 7.5.2.-]
- ugpC (EYD00_18270): sn-glycerol-3-phosphate ABC transporter ATP-binding protein UgpC [K10112; EC 7.5.2.-]
- ugpC (EYD00_22270): sn-glycerol-3-phosphate ABC transporter ATP-binding protein UgpC [K10112; EC 7.5.2.-]
- EYD00_00330: ABC transporter ATP-binding protein [K10112; EC 7.5.2.-]
- ugpC (EYD00_10595): sn-glycerol-3-phosphate ABC transporter ATP-binding protein UgpC [K10112; EC 7.5.2.-]
- ugpC (EYD00_20230): sn-glycerol-3-phosphate ABC transporter ATP-binding protein UgpC [K10112; EC 7.5.2.-]
- EYD00_21640: extracellular solute-binding protein [K10117]
- EYD00_21645: sugar ABC transporter permease [K10118]
- EYD00_21650: carbohydrate ABC transporter permease [K10119]
- EYD00_14500: sugar ABC transporter substrate-binding protein [K10188]
- EYD00_14495: sugar ABC transporter permease [K10189]
- EYD00_14490: carbohydrate ABC transporter permease [K10190]
- ugpC (EYD00_14485): sn-glycerol-3-phosphate ABC transporter ATP-binding protein UgpC [K10191]
- EYD00_15250: sugar ABC transporter substrate-binding protein [K10227]
- EYD00_15245: sugar ABC transporter permease [K10228]
- EYD00_15240: carbohydrate ABC transporter permease [K10229]
- EYD00_01180: carbohydrate ABC transporter substrate-binding protein [K10232]
- EYD00_01185: sugar ABC transporter permease [K10233]
- EYD00_01190: carbohydrate ABC transporter permease [K10234]
- ugpC (EYD00_01200): sn-glycerol-3-phosphate ABC transporter ATP-binding protein UgpC [K10235]
- EYD00_14395: carbohydrate ABC transporter substrate-binding protein [K10192]
- EYD00_14410: sugar ABC transporter permease [K10193]
- EYD00_14405: carbohydrate ABC transporter permease [K10194]
- ugpC (EYD00_14400): sn-glycerol-3-phosphate ABC transporter ATP-binding protein UgpC [K10195]
- EYD00_21795: carbohydrate ABC transporter substrate-binding protein [K17241]
- EYD00_20775: carbohydrate ABC transporter substrate-binding protein [K17241]
- EYD00_21770: sugar ABC transporter permease [K17242]
- EYD00_20780: sugar ABC transporter permease [K17242]
- EYD00_21765: carbohydrate ABC transporter permease [K17243]
- EYD00_20785: carbohydrate ABC transporter permease [K17243]
- EYD00_18285: extracellular solute-binding protein [K17318]
- EYD00_18275: sugar ABC transporter permease [K17319]
- EYD00_18280: carbohydrate ABC transporter permease [K17320]
- EYD00_21395: ABC transporter substrate-binding protein [K10236]
- EYD00_21090: ABC transporter substrate-binding protein [K10236]
- EYD00_21085: sugar ABC transporter permease [K10237]
- EYD00_21390: sugar ABC transporter permease [K10237]
- EYD00_21080: carbohydrate ABC transporter permease [K10238]
- EYD00_21385: carbohydrate ABC transporter permease [K10238]
- EYD00_09810: sugar ABC transporter substrate-binding protein [K10546]
- EYD00_09800: sugar ABC transporter permease [K10547]
- EYD00_09805: sugar ABC transporter ATP-binding protein [K10548; EC 7.5.2.-]
- EYD00_06275: MCE family protein [K02067]
- EYD00_06285: MlaE family lipid ABC transporter permease subunit [K02066]
- EYD00_06280: ABC transporter ATP-binding protein [K02065]
- EYD00_07020: BMP family ABC transporter substrate-binding protein [K07335]
- EYD00_12880: BMP family ABC transporter substrate-binding protein [K07335]
- EYD00_12890: ABC transporter permease [K23535]
- EYD00_07030: ABC transporter permease [K23535]
- EYD00_07025: ABC transporter permease [K23536]
- EYD00_12895: ABC transporter permease [K23536]
- EYD00_12885: ABC transporter ATP-binding protein [K23537]
- EYD00_07035: ABC transporter ATP-binding protein [K23537]
- EYD00_21020: carbohydrate ABC transporter substrate-binding protein [K17315]
- EYD00_21025: sugar ABC transporter permease [K17316]
- EYD00_21030: carbohydrate ABC transporter permease [K17317]
- EYD00_12175: LacI family transcriptional regulator [K10439]
- EYD00_20555: LacI family transcriptional regulator [K10439]
- EYD00_18750: transporter [K10439]
- EYD00_15710: sugar ABC transporter substrate-binding protein [K10439]
- EYD00_19460: ABC transporter substrate-binding protein [K10439]
- EYD00_14655: ABC transporter substrate-binding protein [K10439]
- EYD00_12180: ABC transporter permease [K10440]
- EYD00_20565: ribose ABC transporter permease [K10440]
- EYD00_18760: ABC transporter permease [K10440]
- EYD00_15695: ABC transporter permease [K10440]
- EYD00_15700: ABC transporter permease [K10440]
- EYD00_19445: ABC transporter permease [K10440]
- EYD00_19450: ABC transporter permease [K10440]
- EYD00_14660: ABC transporter permease [K10440]
- EYD00_18755: sugar ABC transporter ATP-binding protein [K10441; EC 7.5.2.7]
- EYD00_14665: sugar ABC transporter ATP-binding protein [K10441; EC 7.5.2.7]
- EYD00_19455: sugar ABC transporter ATP-binding protein [K10441; EC 7.5.2.7]
- EYD00_15705: sugar ABC transporter ATP-binding protein [K10441; EC 7.5.2.7]
- EYD00_12185: sugar ABC transporter ATP-binding protein [K10441; EC 7.5.2.7]
- EYD00_20560: sugar ABC transporter ATP-binding protein [K10441; EC 7.5.2.7]
- EYD00_21715: ABC transporter substrate-binding protein [K23508]
- EYD00_21705: ABC transporter permease [K23509]
- yjfF (EYD00_21700): sugar ABC transporter permease YjfF [K23509]
- EYD00_21710: sugar ABC transporter ATP-binding protein [K10820; EC 7.5.2.9]
- xylF (EYD00_16595): D-xylose ABC transporter substrate-binding protein [K10543]
- EYD00_16590: sugar ABC transporter permease [K10544]
- EYD00_16585: sugar ABC transporter ATP-binding protein [K10545; EC 7.5.2.10]
- EYD00_12580: sugar ABC transporter substrate-binding protein [K10552]
- EYD00_12585: ABC transporter permease [K10553]
- EYD00_12590: sugar ABC transporter ATP-binding protein [K10554]
- rhaS (EYD00_16225): rhamnose ABC transporter substrate-binding protein [K10559]
- EYD00_16240: ABC transporter permease [K10560]
- EYD00_16245: ABC transporter permease [K10561]
- EYD00_16235: sugar ABC transporter ATP-binding protein [K10562; EC 7.5.2.-]
- EYD00_14730: sugar ABC transporter substrate-binding protein [K17213]
- EYD00_20900: sugar ABC transporter substrate-binding protein [K17213]
- EYD00_20910: ABC transporter permease [K17214]
- EYD00_20905: sugar ABC transporter ATP-binding protein [K17215]
- EYD00_18700: carbohydrate ABC transporter substrate-binding protein [K17321]
- EYD00_18685: sugar ABC transporter permease [K17322]
- EYD00_18690: carbohydrate ABC transporter permease [K17323]
- EYD00_18675: ABC transporter ATP-binding protein [K17324]
- EYD00_18680: ABC transporter ATP-binding protein [K17325]
- EYD00_25055: ABC transporter substrate-binding protein [K05813]
- EYD00_14195: extracellular solute-binding protein [K05813]
- ugpB (EYD00_14595): sn-glycerol-3-phosphate ABC transporter substrate-binding protein UgpB [K05813]
- EYD00_13740: extracellular solute-binding protein [K05813]
- EYD00_14200: sugar ABC transporter permease [K05814]
- ugpA (EYD00_14600): sn-glycerol-3-phosphate ABC transporter permease UgpA [K05814]
- EYD00_13745: ABC transporter permease subunit [K05814]
- EYD00_25060: sugar ABC transporter permease [K05814]
- EYD00_25065: carbohydrate ABC transporter permease [K05815]
- EYD00_14205: ABC transporter permease subunit [K05815]
- ugpE (EYD00_14605): sn-glycerol-3-phosphate ABC transporter permease UgpE [K05815]
- ugpE (EYD00_13750): sn-glycerol-3-phosphate ABC transporter permease UgpE [K05815]
- EYD00_14210: sn-glycerol-3-phosphate import ATP-binding protein UgpC [K05816; EC 7.6.2.10]
- EYD00_14610: sn-glycerol-3-phosphate import ATP-binding protein UgpC [K05816; EC 7.6.2.10]
- EYD00_13755: sn-glycerol-3-phosphate import ATP-binding protein UgpC [K05816; EC 7.6.2.10]
- EYD00_25075: ABC transporter ATP-binding protein [K05816; EC 7.6.2.10]
- EYD00_00475: phosphonate ABC transporter substrate-binding protein [K02040]
- pstC (EYD00_00480): phosphate ABC transporter permease subunit PstC [K02037]
- pstA (EYD00_00485): phosphate ABC transporter permease PstA [K02038]
- EYD00_00490: phosphate ABC transporter ATP-binding protein [K02036; EC 7.3.2.1]
- phnD (EYD00_13105): phosphonate ABC transporter substrate-binding protein [K02044]
- phnE (EYD00_13095): phosphonate ABC transporter, permease protein PhnE [K02042]
- phnE (EYD00_13100): phosphonate ABC transporter, permease protein PhnE [K02042]
- phnC (EYD00_13110): phosphonate ABC transporter ATP-binding protein [K02041; EC 7.3.2.2]
- EYD00_05965: amino acid ABC transporter substrate-binding protein [K09969]
- EYD00_05970: amino acid ABC transporter permease [K09970]
- EYD00_05975: amino acid ABC transporter permease [K09971]
- EYD00_05980: amino acid ABC transporter ATP-binding protein [K09972; EC 7.4.2.1]
- EYD00_23550: amino acid ABC transporter ATP-binding protein [K09972; EC 7.4.2.1]
- EYD00_22610: transporter substrate-binding domain-containing protein [K23061]
- EYD00_22615: amino acid ABC transporter permease [K23062]
- EYD00_22620: amino acid ABC transporter permease [K23063]
- EYD00_22625: amino acid ABC transporter ATP-binding protein [K23064; EC 7.4.2.1]
- EYD00_07495: ABC transporter substrate-binding protein [K01999]
- EYD00_10135: branched-chain amino acid ABC transporter substrate-binding protein [K01999]
- EYD00_09460: branched-chain amino acid ABC transporter substrate-binding protein [K01999]
- EYD00_14885: ABC transporter substrate-binding protein [K01999]
- EYD00_19915: ABC transporter substrate-binding protein [K01999]
- EYD00_22420: twin-arginine translocation pathway signal protein [K01999]
- EYD00_10160: branched-chain amino acid ABC transporter permease [K01997]
- EYD00_14890: branched-chain amino acid ABC transporter permease [K01997]
- EYD00_19930: branched-chain amino acid ABC transporter permease [K01997]
- EYD00_03930: branched-chain amino acid ABC transporter permease [K01997]
- EYD00_22425: branched-chain amino acid ABC transporter permease [K01997]
- EYD00_14895: branched-chain amino acid ABC transporter permease [K01998]
- EYD00_19935: branched-chain amino acid ABC transporter permease [K01998]
- livM (EYD00_10155): high-affinity branched-chain amino acid ABC transporter permease LivM [K01998]
- EYD00_22430: branched-chain amino acid ABC transporter permease [K01998]
- EYD00_10150: ABC transporter ATP-binding protein [K01995]
- EYD00_22435: ABC transporter ATP-binding protein [K01995]
- EYD00_14900: ABC transporter ATP-binding protein [K01995]
- EYD00_19920: ABC transporter ATP-binding protein [K01995]
- EYD00_14905: ABC transporter ATP-binding protein [K01996]
- EYD00_19925: ABC transporter ATP-binding protein [K01996]
- EYD00_10145: ABC transporter ATP-binding protein [K01996]
- EYD00_22440: ABC transporter ATP-binding protein [K01996]
- EYD00_15050: MetQ/NlpA family ABC transporter substrate-binding protein [K02073]
- EYD00_15055: ABC transporter permease [K02072]
- EYD00_15060: methionine ABC transporter ATP-binding protein [K02071]
- urtA (EYD00_10095): urea ABC transporter substrate-binding protein [K11959]
- urtB (EYD00_10085): urea ABC transporter permease subunit UrtB [K11960]
- urtC (EYD00_10080): urea ABC transporter permease subunit UrtC [K11961]
- urtD (EYD00_10075): urea ABC transporter ATP-binding protein UrtD [K11962]
- urtE (EYD00_10065): urea ABC transporter ATP-binding subunit UrtE [K11963]
- EYD00_18985: peptide ABC transporter substrate-binding protein [K15580]
- EYD00_25290: ABC transporter permease subunit [K15581]
- oppB (EYD00_18980): oligopeptide ABC transporter permease OppB [K15581]
- EYD00_25285: ABC transporter permease subunit [K15582]
- EYD00_18975: ABC transporter permease subunit [K15582]
- EYD00_25280: ABC transporter ATP-binding protein [K10823]
- EYD00_18970: ABC transporter ATP-binding protein [K10823]
- EYD00_19865: ABC transporter substrate-binding protein [K12368]
- EYD00_19870: ABC transporter permease subunit [K12369]
- EYD00_19875: ABC transporter permease subunit [K12370]
- EYD00_19880: ABC transporter ATP-binding protein [K12371]
- EYD00_19885: ATP-binding cassette domain-containing protein [K12372]
- EYD00_13175: ABC transporter substrate-binding protein [K13893]
- EYD00_13180: microcin C ABC transporter permease YejB [K13894]
- EYD00_13185: ABC transporter permease [K13895]
- EYD00_13190: ABC transporter ATP-binding protein [K13896]
- EYD00_22385: iron-siderophore ABC transporter substrate-binding protein [K25286]
- EYD00_22390: iron ABC transporter permease [K23186]
- EYD00_22395: iron ABC transporter permease [K23187]
- EYD00_22400: ABC transporter ATP-binding protein [K23188; EC 7.2.2.17, 7.2.2.-]
- EYD00_17935: iron-siderophore ABC transporter substrate-binding protein [K23227]
- EYD00_19410: iron-siderophore ABC transporter substrate-binding protein [K23227]
- EYD00_17955: iron ABC transporter permease [K23228]
- fhuB (EYD00_19415): Fe(3+)-hydroxamate ABC transporter permease FhuB [K23228]
- EYD00_19420: ATP-binding cassette domain-containing protein [K10829; EC 7.2.2.16]
- EYD00_17950: ABC transporter ATP-binding protein [K10829; EC 7.2.2.16]
- EYD00_05405: zinc ABC transporter substrate-binding protein [K09815]
- EYD00_03565: ZinT family metal-binding protein [K09815]
- znuB (EYD00_05415): zinc ABC transporter permease subunit ZnuB [K09816]
- EYD00_05410: metal ABC transporter ATP-binding protein [K09817; EC 7.2.2.20]
- EYD00_15150: metal ABC transporter substrate-binding protein [K11604]
- EYD00_15160: metal ABC transporter permease [K11605]
- EYD00_15165: metal ABC transporter permease [K11606]
- EYD00_15155: manganese/iron ABC transporter ATP-binding protein [K11607]
- EYD00_01980: biotin transporter BioY [K03523]
- EYD00_01985: energy-coupling factor transporter transmembrane protein EcfT [K16783]
- EYD00_01990: ABC transporter ATP-binding protein [K16784; EC 7.6.2.-]
- EYD00_21950: RkpR, polysaccharide export protein [K10107]
- EYD00_21940: ABC transporter permease [K09688]
- EYD00_21945: ABC transporter ATP-binding protein [K09689; EC 7.6.2.12]
- EYD00_04690: lipoprotein-releasing ABC transporter permease subunit [K09808]
- EYD00_04695: ABC transporter ATP-binding protein [K09810; EC 7.6.2.-]
- ccmD (EYD00_11535): heme exporter protein CcmD [K02196]
- EYD00_11530: heme ABC transporter permease [K02195]
- ccmB (EYD00_11525): heme exporter protein CcmB [K02194]
- ccmA (EYD00_11515): heme ABC exporter ATP-binding protein CcmA [K02193; EC 7.6.2.5]
- EYD00_03850: LptF/LptG family permease [K07091]
- lptG (EYD00_03845): LPS export ABC transporter permease LptG [K11720]
- lptB (EYD00_00050): LPS export ABC transporter ATP-binding protein [K06861; EC 7.5.2.5]
- EYD00_16745: ABC transporter permease [K09811]
- ftsE (EYD00_16740): cell division ATP-binding protein FtsE [K09812]
- EYD00_22075: ABC transporter ATP-binding protein [K11085; EC 7.5.2.6]
- EYD00_03635: ABC transporter ATP-binding protein/permease [K24821]
- EYD00_09270: ABC transporter ATP-binding protein [K18893]
- EYD00_09275: ABC transporter ATP-binding protein [K18893]
- EYD00_14015: ABC transporter ATP-binding protein [K18893]
- EYD00_15640: type I secretion system permease/ATPase [K12536]
- EYD00_20740: type I secretion system permease/ATPase [K12536]
- EYD00_21210: type I secretion system permease/ATPase [K12536]
- EYD00_19740: amino acid ABC transporter ATP-binding/permease protein [K16012]
- cydD (EYD00_19735): thiol reductant ABC exporter subunit CydD [K16013]
- EYD00_23235: ABC transporter ATP-binding protein/permease [K02471]
- EYD00_18840: ABC transporter ATP-binding protein/permease [K02471]

Name of this pathway: ABC transporters - Agrobacterium sp. 33MFTa1.1
KEGG pathway agt02010
Class: Environmental Information Processing > Membrane transport

The ATP-binding cassette (ABC) transporters form one of the largest known protein families, and are widespread in bacteria, archaea, and eukaryotes. They couple ATP hydrolysis to active transport of a wide variety of substrates such as ions, sugars, lipids, sterols, peptides, proteins, and drugs. The structure of a prokaryotic ABC transporter usually consists of three components; typically two integral membrane proteins each having six transmembrane segments, two peripheral proteins that bind and hydrolyze ATP, and a periplasmic (or lipoprotein) substrate-binding protein. Many of the genes for the three components form operons as in fact observed in many bacterial and archaeal genomes. On the other hand, in a typical eukaryotic ABC transporter, the membrane spanning protein and the ATP-binding protein are fused, forming a multi-domain protein with the membrane-spanning domain (MSD) and the nucleotide-binding domain (NBD).
